Folate biosynthesis - Pseudomonas xanthosomatis
KEGG pathway pxa00790
Organism: Pseudomonas xanthosomatis (Prokaryotes > Bacteria > other Gammaproteobacteria > Pseudomonas)
Genes are placed on KEGG's reference pathway by orthology. The organism may not use every step.
Class: Metabolism > Metabolism of cofactors and vitamins

[PreQ1 biosynthesis, GTP => 7-Aminomethyl-7-deazaguanine (module M00988, complete in this genome)]
Step 1: GTP => Formamidopyrimidine nucleoside triphosphate. GTP + H2O <=> Formamidopyrimidine nucleoside triphosphate (R00428, EC 3.5.4.16). Catalysed by GTP cyclohydrolase IA: folE (KSS93_10600); GTP cyclohydrolase IB: KSS93_02160.
Step 2: Formamidopyrimidine nucleoside triphosphate => 2,5-Diaminopyrimidine nucleoside triphosphate. Formamidopyrimidine nucleoside triphosphate + H2O <=> 2,5-Diaminopyrimidine nucleoside triphosphate + Formate (R05046, EC 3.5.4.16). Catalysed by GTP cyclohydrolase IA: folE; GTP cyclohydrolase IB: KSS93_02160.
Step 3: 2,5-Diaminopyrimidine nucleoside triphosphate <=> 2,5-Diamino-6-(5'-triphosphoryl-3',4'-trihydroxy-2'-oxopentyl)-amino-4-oxopyrimidine (R05048, EC 3.5.4.16). Catalysed by GTP cyclohydrolase IA: folE; GTP cyclohydrolase IB: KSS93_02160.
Step 4: 2,5-Diamino-6-(5'-triphosphoryl-3',4'-trihydroxy-2'-oxopentyl)-amino-4-oxopyrimidine => 7,8-Dihydroneopterin 3'-triphosphate. 7,8-Dihydroneopterin 3'-triphosphate + H2O <=> 2,5-Diamino-6-(5'-triphosphoryl-3',4'-trihydroxy-2'-oxopentyl)-amino-4-oxopyrimidine (R04639, EC 3.5.4.16). Catalysed by GTP cyclohydrolase IA: folE; GTP cyclohydrolase IB: KSS93_02160.
Step 5: 7,8-Dihydroneopterin 3'-triphosphate => 6-Carboxy-5,6,7,8-tetrahydropterin. 7,8-Dihydroneopterin 3'-triphosphate + H2O <=> 6-Carboxy-5,6,7,8-tetrahydropterin + Acetaldehyde + Triphosphate (R09959, EC 4.1.2.50). Catalysed by 6-pyruvoyltetrahydropterin/6-carboxytetrahydropterin synthase: queD (KSS93_12525).
Step 6: 6-Carboxy-5,6,7,8-tetrahydropterin => 7-Carboxy-7-carbaguanine. 6-Carboxy-5,6,7,8-tetrahydropterin <=> 7-Carboxy-7-carbaguanine + Ammonia (R10002, EC 4.3.99.3). Catalysed by 7-carboxy-7-deazaguanine synthase: queE (KSS93_22995).
Step 7: 7-Carboxy-7-carbaguanine => 7-Cyano-7-carbaguanine. 2 ATP + Ammonia + 7-Carboxy-7-carbaguanine <=> 2 AMP + 2 Diphosphate + 7-Cyano-7-carbaguanine (R09978, EC 6.3.4.20). Catalysed by 7-cyano-7-deazaguanine synthase: queC (KSS93_22990).
Step 8: 7-Cyano-7-carbaguanine => 7-Aminomethyl-7-carbaguanine. 7-Aminomethyl-7-carbaguanine + 2 NADP+ <=> 7-Cyano-7-carbaguanine + 2 NADPH + 2 H+ (R07605, EC 1.7.1.13). Catalysed by 7-cyano-7-deazaguanine reductase: queF (KSS93_11990).

[Molybdenum cofactor biosynthesis, GTP => molybdenum cofactor (module M00880, complete in this genome)]
Step 1: GTP => (8S)-3',8-Cyclo-7,8-dihydroguanosine 5'-triphosphate. GTP + S-Adenosyl-L-methionine + Reduced acceptor <=> (8S)-3',8-Cyclo-7,8-dihydroguanosine 5'-triphosphate + 5'-Deoxyadenosine + L-Methionine + Acceptor (R09394, EC 4.1.99.22). Catalysed by GTP 3',8-cyclase: KSS93_11190, moaA (KSS93_22805).
Step 2: (8S)-3',8-Cyclo-7,8-dihydroguanosine 5'-triphosphate => Precursor Z. (8S)-3',8-Cyclo-7,8-dihydroguanosine 5'-triphosphate + H2O <=> Precursor Z + Diphosphate (R11372, EC 4.6.1.17). Catalysed by cyclic pyranopterin monophosphate synthase: moaC (KSS93_07815).
Step 3: Precursor Z => Molybdopterin. Precursor Z + 2 Thiocarboxy-[sulfur-carrier protein] <=> Molybdopterin + 2 Sulfur-carrier protein (R09395, EC 2.8.1.12). Catalysed by molybdopterin synthase catalytic subunit: moaE (KSS93_07825).
Step 4: Molybdopterin => Adenylated molybdopterin. ATP + Molybdopterin <=> Diphosphate + Adenylated molybdopterin (R09726, EC 2.7.7.75). Catalysed by molybdopterin adenylyltransferase: moaB (KSS93_11800), moaB (KSS93_22815).
Step 5: Adenylated molybdopterin => Molybdoenzyme molybdenum cofactor. Adenylated molybdopterin + Molybdate <=> Molybdoenzyme molybdenum cofactor + AMP + H2O (R09735, EC 2.10.1.1). Catalysed by molybdopterin molybdotransferase: KSS93_11805.

[Tetrahydrofolate biosynthesis, GTP => THF (module M00126, partly present)]
Step 1: GTP => Formamidopyrimidine nucleoside triphosphate. Reaction R00428 (folE, KSS93_02160), as in step 1 of module M00988.
Step 2: Formamidopyrimidine nucleoside triphosphate => 2,5-Diaminopyrimidine nucleoside triphosphate. Reaction R05046 (folE, KSS93_02160), as in step 2 of module M00988.
Step 3: 2,5-Diaminopyrimidine nucleoside triphosphate => 2,5-Diamino-6-(5'-triphosphoryl-3',4'-trihydroxy-2'-oxopentyl)-amino-4-oxopyrimidine. Reaction R05048 (folE, KSS93_02160), as in step 3 of module M00988.
Step 4: 2,5-Diamino-6-(5'-triphosphoryl-3',4'-trihydroxy-2'-oxopentyl)-amino-4-oxopyrimidine => 7,8-Dihydroneopterin 3'-triphosphate. Reaction R04639 (folE, KSS93_02160), as in step 4 of module M00988.
Step 5: 7,8-Dihydroneopterin 3'-triphosphate => Dihydroneopterin phosphate. Reaction R04638. No gene is listed for this step.
Step 6: Dihydroneopterin phosphate => 7,8-Dihydroneopterin. Reaction R04621. No gene is listed for this step.
Step 7: 7,8-Dihydroneopterin => 6-(Hydroxymethyl)-7,8-dihydropterin. 7,8-Dihydroneopterin <=> Glycolaldehyde + 6-(Hydroxymethyl)-7,8-dihydropterin (R03504, EC 4.1.2.25). Catalysed by 7,8-dihydroneopterin aldolase/epimerase/oxygenase: folB (KSS93_05380).
Step 8: 6-(Hydroxymethyl)-7,8-dihydropterin => 6-Hydroxymethyl-7,8-dihydropterin diphosphate. ATP + 6-(Hydroxymethyl)-7,8-dihydropterin <=> AMP + 6-Hydroxymethyl-7,8-dihydropterin diphosphate (R03503, EC 2.7.6.3). Catalysed by 2-amino-4-hydroxy-6-hydroxymethyldihydropteridine diphosphokinase: folK (KSS93_05385), folK (KSS93_07030).
Step 9: From the product of step 7: 6-(Hydroxymethyl)-7,8-dihydropterin => Dihydropteroate. 6-(Hydroxymethyl)-7,8-dihydropterin + 4-Aminobenzoate <=> Dihydropteroate + H2O (R03066, EC 2.5.1.15). Catalysed by dihydropteroate synthase: folP (KSS93_06920).
Step 10: From the product of step 8: 6-Hydroxymethyl-7,8-dihydropterin diphosphate => Dihydropteroate. 6-Hydroxymethyl-7,8-dihydropterin diphosphate + 4-Aminobenzoate <=> Diphosphate + Dihydropteroate (R03067, EC 2.5.1.15). Catalysed by dihydropteroate synthase: folP.
Step 11: Dihydropteroate => Dihydrofolate. ATP + Dihydropteroate + L-Glutamate <=> ADP + Orthophosphate + Dihydrofolate (R02237, EC 6.3.2.12, 6.3.2.17). Catalysed by dihydrofolate synthase / folylpolyglutamate synthase: folC (KSS93_11370).
Step 12: Dihydrofolate <=> Tetrahydrofolate. Tetrahydrofolate + NAD+ <=> Dihydrofolate + NADH + H+ (R00936, EC 1.5.1.3). Catalysed by dihydrofolate reductase: KSS93_00635; dihydromonapterin reductase / dihydrofolate reductase: folM (KSS93_07485). Alternatively: Tetrahydrofolate + NADP+ <=> Dihydrofolate + NADPH + H+ (R00939, EC 1.5.1.3). Catalysed by dihydrofolate reductase: KSS93_00635; dihydromonapterin reductase / dihydrofolate reductase: folM.

[Further reactions]
GTP => 2,5-Diamino-6-(5-phospho-D-ribosylamino)pyrimidin-4(3H)-one. GTP + 4 H2O <=> Formate + 2,5-Diamino-6-(5-phospho-D-ribosylamino)pyrimidin-4(3H)-one + 2 Orthophosphate (R00425, EC 3.5.4.25). Catalysed by GTP cyclohydrolase II: ribA (KSS93_06075); 3,4-dihydroxy 2-butanone 4-phosphate synthase / GTP cyclohydrolase II: KSS93_18615, ribB (KSS93_06045).
7,8-Dihydroneopterin 3'-triphosphate => 6-Pyruvoyltetrahydropterin. 7,8-Dihydroneopterin 3'-triphosphate <=> 6-Pyruvoyltetrahydropterin + Triphosphate (R04286, EC 4.2.3.12). Catalysed by 6-pyruvoyltetrahydropterin/6-carboxytetrahydropterin synthase: queD.
7,8-Dihydroneopterin => 7,8-Dihydroxanthopterin. 7,8-Dihydroneopterin + Oxygen <=> 7,8-Dihydroxanthopterin + Formate + Glycolaldehyde (R11037, EC 1.13.11.81). Catalysed by 7,8-dihydroneopterin aldolase/epimerase/oxygenase: folB.
7,8-Dihydroneopterin <=> 7,8-Dihydromonapterin (R11073, EC 5.1.99.8). Catalysed by 7,8-dihydroneopterin aldolase/epimerase/oxygenase: folB.
7,8-Dihydromonapterin => 5,6,7,8-Tetrahydromonapterin. 5,6,7,8-Tetrahydromonapterin + NADP+ <=> 7,8-Dihydromonapterin + NADPH + H+ (R11019, EC 1.5.1.50). Catalysed by dihydromonapterin reductase / dihydrofolate reductase: folM.
Dihydrofolate <=> Folate. Dihydrofolate + NAD+ <=> Folate + NADH + H+ (R02235, EC 1.5.1.3). Catalysed by dihydrofolate reductase: KSS93_00635.
Folate => Tetrahydrofolate. Tetrahydrofolate + 2 NAD+ <=> Folate + 2 NADH + 2 H+ (R00937, EC 1.5.1.3). Catalysed by dihydrofolate reductase: KSS93_00635.
Tetrahydrofolate <=> THF-L-glutamate. ATP + Tetrahydrofolate + L-Glutamate <=> ADP + Orthophosphate + THF-L-glutamate (R00942, EC 6.3.2.17). Catalysed by dihydrofolate synthase / folylpolyglutamate synthase: folC.
Folate => Tetrahydrofolate. Tetrahydrofolate + 2 NADP+ <=> Folate + 2 NADPH + 2 H+ (R00940, EC 1.5.1.3). Catalysed by dihydrofolate reductase: KSS93_00635.
Dihydrofolate <=> Folate. Dihydrofolate + NADP+ <=> Folate + NADPH + H+ (R02236, EC 1.5.1.3). Catalysed by dihydrofolate reductase: KSS93_00635.
Tetrahydrobiopterin => 4a-Hydroxytetrahydrobiopterin. L-Phenylalanine + Tetrahydrobiopterin + Oxygen <=> L-Tyrosine + 4a-Hydroxytetrahydrobiopterin (R07211, EC 1.14.16.1). Catalysed by phenylalanine-4-hydroxylase: phhA (KSS93_22115).
4a-Hydroxytetrahydrobiopterin => Dihydrobiopterin. 4a-Hydroxytetrahydrobiopterin <=> Dihydrobiopterin + H2O (R04734, EC 4.2.1.96). Catalysed by 4a-hydroxytetrahydrobiopterin dehydratase: KSS93_22120.
7,8-Dihydrobiopterin => Tetrahydrobiopterin. Tetrahydrobiopterin + NADP+ <=> 7,8-Dihydrobiopterin + NADPH + H+ (R11765, EC 1.5.1.3). Catalysed by dihydrofolate reductase: KSS93_00635.
Molybdoenzyme molybdenum cofactor => Guanylyl molybdenum cofactor. Molybdoenzyme molybdenum cofactor + GTP <=> Guanylyl molybdenum cofactor + Diphosphate (R11581, EC 2.7.7.77). Catalysed by molybdenum cofactor guanylyltransferase: mobA (KSS93_16320).
Molybdoenzyme molybdenum cofactor => Cytidylyl molybdenum cofactor. Molybdoenzyme molybdenum cofactor + CTP <=> Cytidylyl molybdenum cofactor + Diphosphate (R11582, EC 2.7.7.76). Catalysed by molybdenum cofactor cytidylyltransferase: KSS93_17345.
Chorismate => 4-Amino-4-deoxychorismate. Chorismate + L-Glutamine <=> 4-Amino-4-deoxychorismate + L-Glutamate (R01716, EC 2.6.1.85). Catalysed by para-aminobenzoate synthetase component I: pabB (KSS93_12470).
4-Amino-4-deoxychorismate => 4-Aminobenzoate. 4-Amino-4-deoxychorismate <=> 4-Aminobenzoate + Pyruvate (R05553, EC 4.1.3.38). Catalysed by 4-amino-4-deoxychorismate lyase: pabC (KSS93_11160).
THF-polyglutamate <=> THF-polyglutamate. ATP + THF-polyglutamate(n) + L-Glutamate <=> ADP + Orthophosphate + THF-polyglutamate(n+1) (R04241, EC 6.3.2.17). Catalysed by dihydrofolate synthase / folylpolyglutamate synthase: folC.

[Modules complete in this genome]
Molybdenum cofactor biosynthesis, GTP => molybdenum cofactor (M00880)
PreQ1 biosynthesis, GTP => 7-Aminomethyl-7-deazaguanine (M00988)
